ADP-L-glycero-beta-D-manno-heptose biosynthesis in Pollutimonas thiosulfatoxidans

Class: Nucleotide-sugar biosynthesis. Proteins placed by automatic annotation (unreviewed entries).

Sub-pathway: ADP-L-glycero-beta-D-manno-heptose from D-glycero-beta-D-manno-heptose 7-phosphate
Step 4 of 4: ADP-glyceromanno-heptose 6-epimerase (EC 5.1.3.20). Genes: rfaD (CKA81_07195, A0A410GBI5)
  ADP-D-glycero-beta-D-manno-heptose = ADP-L-glycero-beta-D-manno-heptose [RHEA:17577]
